Creatine biosynthesis in Maylandia zebra

Class: Amine and polyamine biosynthesis. Proteins placed by automatic annotation (unreviewed entries).

Sub-pathway: creatine from L-arginine and glycine
Step 1 of 2: glycine amidinotransferase (EC 2.1.4.1). Genes: ENSMZEG00005006734.1 (A0A3P9BG94)
  L-arginine + glycine = guanidinoacetate + L-ornithine [RHEA:13201]
Step 2 of 2: guanidinoacetate N-methyltransferase (EC 2.1.1.2). Genes: ENSMZEG00005016774.1 (A0A3P9CJD0)
  guanidinoacetate + S-adenosyl-L-methionine = creatine + S-adenosyl-L-homocysteine + H(+) [RHEA:10656]
